Fatty acid biosynthesis in Luteipulveratus halotolerans

Class: Lipid metabolism. Proteins placed by automatic annotation (unreviewed entries).

Member: beta-ketoacyl-[acyl-carrier-protein] synthase III (EC 2.3.1.180). Genes: fabH (VV01_10040, A0A0L6CIS3)
  malonyl-[ACP] + acetyl-CoA + H(+) = 3-oxobutanoyl-[ACP] + CO2 + CoA [RHEA:12080]
Member: beta-ketoacyl-[acyl-carrier-protein] synthase I (EC 2.3.1.41); beta-ketoacyl-[acyl-carrier-protein] synthase II (EC 2.3.1.179). Genes: VV01_10050 (A0A0L6CIG6)
  a fatty acyl-[ACP] + malonyl-[ACP] + H(+) = a 3-oxoacyl-[ACP] + holo-[ACP] + CO2 [RHEA:22836]
  (9Z)-hexadecenoyl-[ACP] + malonyl-[ACP] + H(+) = 3-oxo-(11Z)-octadecenoyl-[ACP] + holo-[ACP] + CO2 [RHEA:55040]
Other members. Genes: acpP (VV01_10045, A0A0L6CI46)
